Degradation of flavonoids - Rhodobacter capsulatus
KEGG pathway rcp00946
Organism: Rhodobacter capsulatus (Prokaryotes > Bacteria > Alphaproteobacteria > Rhodobacter)
Projected from a reference pathway through KEGG orthologs, so not all of it need apply to this organism.
Class: Metabolism > Biosynthesis of other secondary metabolites

Flavonoids are polyphenolic compounds with the C6-C3-C6 skeleton structure. Natural flavonoids, including their O-glycoside and C-glycoside forms, are synthesized as plant secondary metabolites and thus ubiquitously found in foods of plant origin. Because of the potential health benefits of dietary flavonoids, there has been much interest in characterizing the involvement of gut microbiome and identifying key metabolites and their interactions. For example, equol metabolized from soy products is known to have estrogenic activity.

Reactions
Daidzin => Daidzein. Daidzin + H2O <=> Daidzein + beta-D-Glucose (R13051, EC 3.2.1.21). Catalysed by beta-glucosidase: bglX (RCAP_rcc02421); beta-glucosidase: bglA (RCAP_rcc01769).
Genistin => Genistein. Genistin + H2O <=> Genistein + beta-D-Glucose (R13052, EC 3.2.1.21). Catalysed by beta-glucosidase: bglX; beta-glucosidase: bglA.
Isoquercitrin => Quercetin. Isoquercitrin + H2O <=> Quercetin + beta-D-Glucose (R13065, EC 3.2.1.21). Catalysed by beta-glucosidase: bglX; beta-glucosidase: bglA.
Naringenin 7-O-beta-D-glucoside => Naringenin. Naringenin 7-O-beta-D-glucoside + H2O <=> Naringenin + beta-D-Glucose (R13081, EC 3.2.1.21). Catalysed by beta-glucosidase: bglX; beta-glucosidase: bglA.

Compounds on the reference map, across all species
Oxaloacetate; Quercetin; Naringenin; 4-Hydroxyphenylacetate; Phloretin; Dihydrokaempferol; 3,4-Dihydroxyphenylacetate; Apigenin; Luteolin; Taxifolin; Phloretate; Phloroglucinol; Isoquercitrin; Rutin; Eriodictyol; Kaempferol; Genistein; Naringenin 7-O-beta-D-glucoside; Genistin; Naringin; Daidzein; Daidzin; 3,4-Dihydroxyphenylpropanoate; Puerarin; 4-Hydroxycinnamoylmethane; Equol; Dihydrogenistein; Alphitonin; Maesopsin; (R)-Dihydrodaidzein; (S)-Dihydrodaidzein; (3S,4R)-Tetrahydrodaidzein; O-Desmethylangolensin; 6'-Hydroxy-O-desmethylangolensin; 3-Hydroxyphloretin; 5,7,8-Trihydroxy-2-(4-hydroxyphenyl)-2,3-dihydro-4H-chromen-4-one; (2E,4E)-2,4-Dihydroxy-4-[6-(4-hydroxyphenyl)-2,4-dioxodihydro-2H-pyran-3(4H)-ylidene]but-2-enoate; 5-(4-Hydroxyphenyl)-3-oxovalero-delta-lactone; 5-Hydroxy-5-(4-hydroxyphenyl)-3-oxopentanoate; 4-Hydroxy-4-(4-hydroxyphenyl)-butan-2-one

Related pathways
Citrate cycle (TCA cycle)
